# Fatty acid biosynthesis - Necator americanus (New World hookworm)
KEGG pathway nai00061
Organism: Necator americanus (New World hookworm) (Eukaryotes > Animals > other Ecdysozoa > Nematodes)
Projected from a reference pathway through KEGG orthologs, so not all of it need apply to this organism.
Class: Metabolism > Lipid metabolism

Reactions:
  Acetyl-[acyl-carrier protein] + Malonyl-[acyl-carrier protein] => Acetoacetyl-[acp]. Acetyl-[acyl-carrier protein] + Malonyl-[acyl-carrier protein] <=> Acetoacetyl-[acp] + CO2 + Acyl-carrier protein (R04355, EC 2.3.1.179). Catalysed by 3-oxoacyl-[acyl-carrier-protein] synthase II: NECAME_00986.
  But-2-enoyl-[acyl-carrier protein] <=> Butyryl-[acp]. Butyryl-[acp] + NADP+ <=> But-2-enoyl-[acyl-carrier protein] + NADPH + H+ (R04430, EC 1.3.1.-). Catalysed by mitochondrial enoyl-[acyl-carrier protein] reductase / trans-2-enoyl-CoA reductase: NECAME_02958.
  Butyryl-[acp] + Malonyl-[acyl-carrier protein] => 3-Oxohexanoyl-[acp]. Butyryl-[acp] + Malonyl-[acyl-carrier protein] <=> 3-Oxohexanoyl-[acp] + CO2 + Acyl-carrier protein (R04952, EC 2.3.1.179). Catalysed by 3-oxoacyl-[acyl-carrier-protein] synthase II: NECAME_00986.
  trans-Hex-2-enoyl-[acp] <=> Hexanoyl-[acp]. Hexanoyl-[acp] + NADP+ <=> trans-Hex-2-enoyl-[acp] + NADPH + H+ (R04956, EC 1.3.1.-). Catalysed by mitochondrial enoyl-[acyl-carrier protein] reductase / trans-2-enoyl-CoA reductase: NECAME_02958.
  Hexanoyl-[acp] + Malonyl-[acyl-carrier protein] => 3-Oxooctanoyl-[acp]. Hexanoyl-[acp] + Malonyl-[acyl-carrier protein] <=> 3-Oxooctanoyl-[acp] + CO2 + Acyl-carrier protein (R04957, EC 2.3.1.179). Catalysed by 3-oxoacyl-[acyl-carrier-protein] synthase II: NECAME_00986.
  trans-Oct-2-enoyl-[acp] <=> Octanoyl-[acp]. Octanoyl-[acp] + NADP+ <=> trans-Oct-2-enoyl-[acp] + NADPH + H+ (R04959, EC 1.3.1.-). Catalysed by mitochondrial enoyl-[acyl-carrier protein] reductase / trans-2-enoyl-CoA reductase: NECAME_02958.
  Octanoyl-[acp] + Malonyl-[acyl-carrier protein] => 3-Oxodecanoyl-[acp]. Octanoyl-[acp] + Malonyl-[acyl-carrier protein] <=> 3-Oxodecanoyl-[acp] + CO2 + Acyl-carrier protein (R04960, EC 2.3.1.179). Catalysed by 3-oxoacyl-[acyl-carrier-protein] synthase II: NECAME_00986.
  trans-Dec-2-enoyl-[acp] <=> Decanoyl-[acp]. Decanoyl-[acp] + NADP+ <=> trans-Dec-2-enoyl-[acp] + NADPH + H+ (R04962, EC 1.3.1.-). Catalysed by mitochondrial enoyl-[acyl-carrier protein] reductase / trans-2-enoyl-CoA reductase: NECAME_02958.
  Decanoyl-[acp] + Malonyl-[acyl-carrier protein] => 3-Oxododecanoyl-[acp]. Decanoyl-[acp] + Malonyl-[acyl-carrier protein] <=> 3-Oxododecanoyl-[acp] + CO2 + Acyl-carrier protein (R04963, EC 2.3.1.179). Catalysed by 3-oxoacyl-[acyl-carrier-protein] synthase II: NECAME_00986.
  trans-Dodec-2-enoyl-[acp] <=> Dodecanoyl-[acyl-carrier protein]. Dodecanoyl-[acyl-carrier protein] + NADP+ <=> trans-Dodec-2-enoyl-[acp] + NADPH + H+ (R04725, EC 1.3.1.-). Catalysed by mitochondrial enoyl-[acyl-carrier protein] reductase / trans-2-enoyl-CoA reductase: NECAME_02958.
  Dodecanoyl-[acyl-carrier protein] + Malonyl-[acyl-carrier protein] => 3-Oxotetradecanoyl-[acp]. Dodecanoyl-[acyl-carrier protein] + Malonyl-[acyl-carrier protein] <=> 3-Oxotetradecanoyl-[acp] + CO2 + Acyl-carrier protein (R04726, EC 2.3.1.179). Catalysed by 3-oxoacyl-[acyl-carrier-protein] synthase II: NECAME_00986.
  trans-Tetradec-2-enoyl-[acp] <=> Tetradecanoyl-[acp]. Tetradecanoyl-[acp] + NADP+ <=> trans-Tetradec-2-enoyl-[acp] + NADPH + H+ (R04967, EC 1.3.1.-). Catalysed by mitochondrial enoyl-[acyl-carrier protein] reductase / trans-2-enoyl-CoA reductase: NECAME_02958.
  Tetradecanoyl-[acp] + Malonyl-[acyl-carrier protein] => 3-Oxohexadecanoyl-[acp]. Tetradecanoyl-[acp] + Malonyl-[acyl-carrier protein] <=> 3-Oxohexadecanoyl-[acp] + CO2 + Acyl-carrier protein (R04968, EC 2.3.1.179). Catalysed by 3-oxoacyl-[acyl-carrier-protein] synthase II: NECAME_00986.
  trans-Hexadec-2-enoyl-[acp] <=> Hexadecanoyl-[acp]. Hexadecanoyl-[acp] + NADP+ <=> trans-Hexadec-2-enoyl-[acp] + NADPH + H+ (R04970, EC 1.3.1.-). Catalysed by mitochondrial enoyl-[acyl-carrier protein] reductase / trans-2-enoyl-CoA reductase: NECAME_02958.
  Malonyl-CoA => Malonyl-[acyl-carrier protein]. Malonyl-CoA + Acyl-carrier protein <=> CoA + Malonyl-[acyl-carrier protein] (R01626, EC 2.3.1.39). Catalysed by [acyl-carrier-protein] S-malonyltransferase: NECAME_05135.
  Hexadecanoic acid => Palmitoyl-CoA. ATP + Hexadecanoic acid + CoA <=> AMP + Palmitoyl-CoA + Diphosphate (R01280, EC 6.2.1.3). Catalysed by long-chain-fatty-acid---CoA ligase: NECAME_00542, NECAME_03037, NECAME_03116, NECAME_09079, NECAME_12558, NECAME_16554.
  Acyl-[acyl-carrier protein] + Malonyl-[acyl-carrier protein] => 3-Oxoacyl-[acyl-carrier protein]. Acyl-[acyl-carrier protein] + Malonyl-[acyl-carrier protein] <=> 3-Oxoacyl-[acyl-carrier protein] + CO2 + Acyl-carrier protein (R02768, EC 2.3.1.179). Catalysed by 3-oxoacyl-[acyl-carrier-protein] synthase II: NECAME_00986.
  trans-2,3-Dehydroacyl-[acyl-carrier protein] <=> Acyl-[acyl-carrier protein]. Acyl-[acyl-carrier protein] + NADP+ <=> trans-2,3-Dehydroacyl-[acyl-carrier protein] + NADPH + H+ (R01404, EC 1.3.1.-). Catalysed by mitochondrial enoyl-[acyl-carrier protein] reductase / trans-2-enoyl-CoA reductase: NECAME_02958.
  Hexadecanoyl-[acp] + Malonyl-[acyl-carrier protein] => 3-Oxostearoyl-[acp]. Hexadecanoyl-[acp] + Malonyl-[acyl-carrier protein] <=> 3-Oxostearoyl-[acp] + Acyl-carrier protein + CO2 (R07762, EC 2.3.1.179). Catalysed by 3-oxoacyl-[acyl-carrier-protein] synthase II: NECAME_00986.
  Long-chain fatty acid => Long-chain acyl-CoA. ATP + Long-chain fatty acid + CoA <=> AMP + Diphosphate + Long-chain acyl-CoA (R00390, EC 6.2.1.3). Catalysed by long-chain-fatty-acid---CoA ligase: NECAME_00542, NECAME_03037, NECAME_03116, NECAME_09079, NECAME_12558, NECAME_16554.

Other genes on the map:
  NECAME_02898: putative acyl carrier protein [K03955]
  NECAME_07619: acyl carrier protein [K03955]
  NECAME_03347: putative 3-oxoacyl-[acyl-carrier-protein] reductase [K13370; EC 1.1.1.62, 1.1.1.239]

Compounds on the reference map, across all species:
Acetyl-CoA; Malonyl-CoA; Palmitoyl-CoA; Acyl-[acyl-carrier protein]; Acyl-carrier protein; Hexadecanoic acid; Malonate; Long-chain fatty acid; 3-Oxoacyl-[acyl-carrier protein]; trans-2,3-Dehydroacyl-[acyl-carrier protein]; (9Z)-Octadecenoic acid; Oleoyl-[acyl-carrier protein]; Malonyl-[acyl-carrier protein]; (3R)-3-Hydroxyacyl-[acyl-carrier protein]; Octadecanoic acid; Decanoic acid; Dodecanoic acid; Long-chain acyl-CoA; Acetyl-[acyl-carrier protein]; Octadecanoyl-[acyl-carrier protein]; cis-Dec-3-enoyl-[acp]; But-2-enoyl-[acyl-carrier protein]; (3R)-3-Hydroxybutanoyl-[acyl-carrier protein]; (3R)-3-Hydroxydecanoyl-[acyl-carrier protein]; (3R)-3-Hydroxyoctanoyl-[acyl-carrier protein]; (3R)-3-Hydroxypalmitoyl-[acyl-carrier protein]; (3R)-3-Hydroxytetradecanoyl-[acyl-carrier protein]; Dodecanoyl-[acyl-carrier protein]; Acetoacetyl-[acp]; Butyryl-[acp]; 3-Oxohexanoyl-[acp]; (3R)-3-Hydroxyhexanoyl-[acyl-carrier protein]; trans-Hex-2-enoyl-[acp]; Hexanoyl-[acp]; 3-Oxooctanoyl-[acp]; trans-Oct-2-enoyl-[acp]; Octanoyl-[acp]; 3-Oxodecanoyl-[acp]; trans-Dec-2-enoyl-[acp]; Decanoyl-[acp]; 3-Oxododecanoyl-[acp]; (3R)-3-Hydroxydodecanoyl-[acyl-carrier protein]; trans-Dodec-2-enoyl-[acp]; 3-Oxotetradecanoyl-[acp]; trans-Tetradec-2-enoyl-[acp]; Tetradecanoyl-[acp]; 3-Oxohexadecanoyl-[acp]; trans-Hexadec-2-enoyl-[acp]; Hexadecanoyl-[acp]; Octanoic acid; Tetradecanoic acid; (9Z)-Hexadecenoic acid; 3-Oxostearoyl-[acp]; (3R)-3-Hydroxyoctadecanoyl-[acyl-carrier protein]; (2E)-Octadecenoyl-[acp]; Hexadecenoyl-[acyl-carrier protein]; Long-chain acyl-[acyl-carrier protein]; n-7 Unsaturated acyl-[acyl-carrier protein]

Modules complete in this genome:
  beta-Oxidation, acyl-CoA synthesis (M00086)

Related pathways:
  Citrate cycle (TCA cycle); Fatty acid elongation; Fatty acid degradation; beta-Alanine metabolism; Glycerolipid metabolism; Glycerophospholipid metabolism; Pyruvate metabolism; Lipoic acid metabolism
